Leucine biosynthesis

Organism: Phaseolus vulgaris
Source: Plant Reactome R-PVU-1119540; GO: L-leucine biosynthetic process (GO:0009098)

Inferred computationally, by protein orthology, from the curated rice pathway; names of forms and residue numbers follow that pathway's proteins.

Parent pathway: Amino acid biosynthesis

Steps, following the curated links (steps without a link are placed after those that make their inputs):

Step 1. 2-isopropylmalate synthase
Reaction: KIV + Ac-CoA + H2O → 2-isopropylmalate + CoA-SH
Location: cytosol
Catalyst: Homologues of 2-isopropylmalate synthase B (LOC_OS11G04670.1), 2-isopropylmalate synthase activity (EC 2.3.3.13)
Where:
  KIV = 3-methyl-2-oxobutanoate
  Ac-CoA = acetyl-CoA(4-)
  2-isopropylmalate = (2S)-2-isopropylmalate(2-)
  CoA-SH = coenzyme A(4-)
  Homologues of 2-isopropylmalate synthase B (LOC_OS11G04670.1) = any of PHAVU_007G004600g, PHAVU_001G103800g, PHAVU_001G091600g, PHAVU_008G140900g, PHAVU_001G103500g
Follows, from another pathway: dihydroxy-acid dehydratase (in Valine biosynthesis)
Followed by: step 2

Step 2. 3-isopropylmalate dehydratase
Reaction: 2-isopropylmalate → 3-isopropylmalate
Location: cytosol
Catalyst: 3-isopropylmalate dehydratase, 3-isopropylmalate dehydratase activity (EC 4.2.1.33)
Where:
  3-isopropylmalate = (2R,3S)-3-isopropylmalate(2-)
  3-isopropylmalate dehydratase = any of LOC137810928, IIL1, LOC137818118
Followed by: step 3

Step 3. 3-isopropylmalate dehydrogenase
Reaction: 3-isopropylmalate + NAD+ → 2-isopropyl-3-oxosuccinate + NADH + H+
Location: cytosol
Catalyst: 3-isopropylmalate dehydrogenase [mitochondrial matrix], 3-isopropylmalate dehydrogenase activity (EC 1.1.1.85)
Where:
  2-isopropyl-3-oxosuccinate = (2S)-2-isopropyl-3-oxosuccinate(2-)
  3-isopropylmalate dehydrogenase = any of Homologues of IDH (NAD) r2 (LOC_OS04G40310.1, LOC137828844
  Homologues of IDH (NAD) r2 (LOC_OS04G40310.1 = any of LOC137824450, LOC137808523, LOC137811016

Step 4. Branched-chain amino acid aminotransferase
Reaction: KIC + L-Glu → L-Leu + 2OG
Location: cytosol
Catalyst: ATBCAT-5, branched-chain-amino-acid:2-oxoglutarate transaminase activity (EC 2.6.1.42)
Where:
  KIC = 4-methyl-2-oxopentanoate
  L-Glu = L-glutamate(1-)
  L-Leu = L-leucine zwitterion
  2OG = 2-oxoglutarate(2-)

Participating genes (13): ATBCAT-5, IIL1, LOC137808523, LOC137810928, LOC137811016, LOC137818118, LOC137824450, LOC137828844, PHAVU_001G091600g, PHAVU_001G103500g, PHAVU_001G103800g, PHAVU_007G004600g, PHAVU_008G140900g